# Dynlt3
Organism: Mus musculus (translated from human by orthology)
Identifier: P56387
Protein name: Dynein light chain Tctex-type 3

Regulation collected from pathway and interaction resources:
1. Binding partners, no direction known: Dync1i2 [HINT, HPRD, HuRI, IntAct, SPIKE; PMID 33961781, 35271311, 16189514, 31515488]; Dynlt1 [HuRI, IntAct; PMID 32296183]; Dynlt3 [HPRD, HuRI, IntAct; PMID 16189514, 25416956, 32296183]; Tesc [HPRD, SPIKE; PMID 16189514, 17145710]; Vdac1 [HPRD, SPIKE; PMID 12009301, 16189514]